Thiamine diphosphate biosynthesis in Shewanella mangrovi

Class: Cofactor biosynthesis. Proteins placed by automatic annotation (unreviewed entries).

Sub-pathway: thiamine diphosphate from thiamine phosphate
Step 1 of 1: thiamine-phosphate kinase (EC 2.7.4.16). Genes: thiL (HR45_18470, A0A094J805)
  thiamine phosphate + ATP = thiamine diphosphate + ADP [RHEA:15913]

Not placed at a step:
Member: tRNA uracil 4-sulfurtransferase (EC 2.8.1.4). Genes: thiI (HR45_07120, A0A094LSU1)
  [ThiI sulfur-carrier protein]-S-sulfanyl-L-cysteine + a uridine in tRNA + 2 reduced [2Fe-2S]-[ferredoxin] + ATP + H(+) = [ThiI sulfur-carrier protein]-L-cysteine + a 4-thiouridine in tRNA + 2 oxidized [2Fe-2S]-[ferredoxin] + AMP + diphosphate [RHEA:24176]
  [ThiS sulfur-carrier protein]-C-terminal Gly-Gly-AMP + S-sulfanyl-L-cysteinyl-[cysteine desulfurase] + AH2 = [ThiS sulfur-carrier protein]-C-terminal-Gly-aminoethanethioate + L-cysteinyl-[cysteine desulfurase] + A + AMP + 2 H(+) [RHEA:43340]
Member: phosphomethylpyrimidine synthase (EC 4.1.99.17). Genes: thiC (HR45_02700, A0A094LT75)
  5-amino-1-(5-phospho-beta-D-ribosyl)imidazole + S-adenosyl-L-methionine = 4-amino-2-methyl-5-(phosphooxymethyl)pyrimidine + CO + 5'-deoxyadenosine + formate + L-methionine + 3 H(+) [RHEA:24840]
Member: thiazole synthase (EC 2.8.1.10). Genes: thiG (HR45_02680, A0A094JK01)
  [ThiS sulfur-carrier protein]-C-terminal-Gly-aminoethanethioate + 2-iminoacetate + 1-deoxy-D-xylulose 5-phosphate = [ThiS sulfur-carrier protein]-C-terminal Gly-Gly + 2-[(2R,5Z)-2-carboxy-4-methylthiazol-5(2H)-ylidene]ethyl phosphate + 2 H2O + H(+) [RHEA:26297]
Other members. Genes: HR45_02695 (A0A094JGR4)
